A KEGG organism pathway
Organism: Lysinibacillus capsici (Prokaryotes > Bacteria > Bacilli > Lysinibacillus)
Derived from the reference map by orthology, which does not show that the pathway is active here.

Interactions and regulation (reference wiring, genes placed by orthology):
  Key: -> activation, -| inhibition, => induced expression, =| repressed expression, --- binding, -+- dissociation, ..> indirect effect, -/- lost interaction, ... state change.
  beta-Lactam antibiotics -| ICJ70_16890 [mrcA]; ICJ70_06870 [pbp1b]; ICJ70_20515 [acrB]; ICJ70_02530 [abcA]/ICJ70_16950 [abcA]
  beta-Lactam antibiotics -> ICJ70_03325 [oppA] group (ICJ70_03325 [oppA], ICJ70_15970 [oppA], ICJ70_19595 [oppA], ICJ70_03345 [oppB], ICJ70_15965 [oppB], ICJ70_19600 [oppB], ICJ70_03340 [oppC], ICJ70_15960 [oppC], ICJ70_19605 [oppC], ICJ70_15955 [oppD], ICJ70_19610 [oppD], ICJ70_03335 [oppF], ICJ70_15950 [oppF], ICJ70_19615 [oppF]) (indirect effect)
  ICJ70_03325 [oppA] group -> nagZ (indirect effect)

Genes:
  nagZ (ICJ70_15100): beta-N-acetylhexosaminidase [K01207; EC 3.2.1.52]
  ICJ70_03325: peptide ABC transporter substrate-binding protein [K15580]
  ICJ70_15970: peptide ABC transporter substrate-binding protein [K15580]
  ICJ70_19595: peptide ABC transporter substrate-binding protein [K15580]
  ICJ70_03345: ABC transporter permease [K15581]
  ICJ70_15965: ABC transporter permease [K15581]
  ICJ70_19600: ABC transporter permease [K15581]
  ICJ70_03340: ABC transporter permease [K15582]
  ICJ70_15960: ABC transporter permease [K15582]
  ICJ70_19605: ABC transporter permease [K15582]
  ICJ70_03335: ABC transporter ATP-binding protein [K10823]
  ICJ70_15955: ABC transporter ATP-binding protein [K15583]
  ICJ70_19610: ABC transporter ATP-binding protein [K15583]
  ICJ70_15950: ATP-binding cassette domain-containing protein [K10823]
  ICJ70_19615: ABC transporter ATP-binding protein [K10823]
  ICJ70_20515: efflux RND transporter permease subunit [K18138]
  ICJ70_02530: ABC transporter ATP-binding protein [K18104; EC 7.6.2.2]
  ICJ70_16950: ABC transporter ATP-binding protein [K18104; EC 7.6.2.2]
  ICJ70_16890: PBP1A family penicillin-binding protein [K05366; EC 2.4.99.28, 3.4.16.4]
  ICJ70_06870: penicillin-binding protein [K03693]

Name of this pathway: beta-Lactam resistance - Lysinibacillus capsici
KEGG pathway lcap01501
Class: Human Diseases > Drug resistance: antimicrobial
